Peptidoglycan biosynthesis - Aquirufa antheringensis
KEGG pathway aanh00550
Organism: Aquirufa antheringensis (Prokaryotes > Bacteria > Bacteroidota > Aquirufa)
Genes are placed on KEGG's reference pathway by orthology. The organism may not use every step.
Class: Metabolism > Glycan biosynthesis and metabolism

Reactions
  UDP-N-acetyl-alpha-D-glucosamine => UDP-N-acetyl-3-(1-carboxyvinyl)-D-glucosamine. Phosphoenolpyruvate + UDP-N-acetyl-alpha-D-glucosamine <=> UDP-N-acetyl-3-(1-carboxyvinyl)-D-glucosamine + Orthophosphate (R00660, EC 2.5.1.7). Catalysed by UDP-N-acetylglucosamine 1-carboxyvinyltransferase: murA (G9X63_08660).
  UDP-N-acetyl-3-(1-carboxyvinyl)-D-glucosamine => UDP-N-acetylmuramate. UDP-N-acetylmuramate + NAD+ <=> UDP-N-acetyl-3-(1-carboxyvinyl)-D-glucosamine + NADH + H+ (R03191, EC 1.3.1.98). Catalysed by UDP-N-acetylmuramate dehydrogenase: murB (G9X63_03495).
  UDP-N-acetylmuramate => UDP-N-acetylmuramoyl-L-alanine. ATP + UDP-N-acetylmuramate + L-Alanine <=> ADP + Orthophosphate + UDP-N-acetylmuramoyl-L-alanine (R03193, EC 6.3.2.8). Catalysed by UDP-N-acetylmuramate--alanine ligase: G9X63_02340.
  UDP-N-acetylmuramoyl-L-alanine => UDP-N-acetylmuramoyl-L-alanyl-D-glutamate. ATP + UDP-N-acetylmuramoyl-L-alanine + D-Glutamate <=> ADP + Orthophosphate + UDP-N-acetylmuramoyl-L-alanyl-D-glutamate (R02783, EC 6.3.2.9). Catalysed by UDP-N-acetylmuramoylalanine--D-glutamate ligase: murD (G9X63_02355).
  UDP-N-acetylmuramoyl-L-alanyl-gamma-D-glutamyl-L-lysine + D-Alanyl-D-alanine => UDPMurNAc(oyl-L-Ala-D-gamma-Glu-L-Lys-D-Ala-D-Ala). ATP + UDP-N-acetylmuramoyl-L-alanyl-gamma-D-glutamyl-L-lysine + D-Alanyl-D-alanine <=> ADP + Orthophosphate + UDPMurNAc(oyl-L-Ala-D-gamma-Glu-L-Lys-D-Ala-D-Ala) (R04573, EC 6.3.2.10). Catalysed by Alr-MurF fusion protein: G9X63_00855; UDP-N-acetylmuramoyl-tripeptide--D-alanyl-D-alanine ligase: G9X63_03765.
  UDPMurNAc(oyl-L-Ala-D-gamma-Glu-L-Lys-D-Ala-D-Ala) + di-trans,poly-cis-Undecaprenyl phosphate => MurAc(oyl-L-Ala-D-gamma-Glu-L-Lys-D-Ala-D-Ala)-diphospho-undecaprenol. UDPMurNAc(oyl-L-Ala-D-gamma-Glu-L-Lys-D-Ala-D-Ala) + di-trans,poly-cis-Undecaprenyl phosphate <=> UMP + MurAc(oyl-L-Ala-D-gamma-Glu-L-Lys-D-Ala-D-Ala)-diphospho-undecaprenol (R05629, EC 2.7.8.13). Catalysed by phospho-N-acetylmuramoyl-pentapeptide-transferase: G9X63_01790.
  MurAc(oyl-L-Ala-D-gamma-Glu-L-Lys-D-Ala-D-Ala)-diphospho-undecaprenol => Undecaprenyl-diphospho-N-acetylmuramoyl-(N-acetylglucosamine)-L-alanyl-gamma-D-glutamyl-L-lysyl-D-alanyl-D-alanine. MurAc(oyl-L-Ala-D-gamma-Glu-L-Lys-D-Ala-D-Ala)-diphospho-undecaprenol + UDP-N-acetyl-alpha-D-glucosamine <=> Undecaprenyl-diphospho-N-acetylmuramoyl-(N-acetylglucosamine)-L-alanyl-gamma-D-glutamyl-L-lysyl-D-alanyl-D-alanine + UDP (R05662, EC 2.4.1.227). Catalysed by UDP-N-acetylglucosamine--N-acetylmuramyl-(pentapeptide) pyrophosphoryl-undecaprenol N-acetylglucosamine transferase: murG (G9X63_02345).
  UDP-N-acetylmuramoyl-L-alanyl-D-glutamate => UDP-N-acetylmuramoyl-L-alanyl-gamma-D-glutamyl-meso-2,6-diaminopimelate. ATP + UDP-N-acetylmuramoyl-L-alanyl-D-glutamate + meso-2,6-Diaminoheptanedioate <=> ADP + Orthophosphate + UDP-N-acetylmuramoyl-L-alanyl-gamma-D-glutamyl-meso-2,6-diaminopimelate (R02788, EC 6.3.2.13). Catalysed by UDP-N-acetylmuramoyl-L-alanyl-D-glutamate--2,6-diaminopimelate ligase: G9X63_01785.
  UDP-N-acetylmuramoyl-L-alanyl-gamma-D-glutamyl-meso-2,6-diaminopimelate + D-Alanyl-D-alanine => UDP-N-acetylmuramoyl-L-alanyl-D-glutamyl-6-carboxy-L-lysyl-D-alanyl-D-alanine. ATP + UDP-N-acetylmuramoyl-L-alanyl-gamma-D-glutamyl-meso-2,6-diaminopimelate + D-Alanyl-D-alanine <=> ADP + Orthophosphate + UDP-N-acetylmuramoyl-L-alanyl-D-glutamyl-6-carboxy-L-lysyl-D-alanyl-D-alanine (R04617, EC 6.3.2.10). Catalysed by Alr-MurF fusion protein: G9X63_00855; UDP-N-acetylmuramoyl-tripeptide--D-alanyl-D-alanine ligase: G9X63_03765.
  UDP-N-acetylmuramoyl-L-alanyl-D-glutamyl-6-carboxy-L-lysyl-D-alanyl-D-alanine + di-trans,poly-cis-Undecaprenyl phosphate => Undecaprenyl-diphospho-N-acetylmuramoyl-L-alanyl-D-glutamyl-meso-2,6-diaminopimeloyl-D-alanyl-D-alanine. UDP-N-acetylmuramoyl-L-alanyl-D-glutamyl-6-carboxy-L-lysyl-D-alanyl-D-alanine + di-trans,poly-cis-Undecaprenyl phosphate <=> UMP + Undecaprenyl-diphospho-N-acetylmuramoyl-L-alanyl-D-glutamyl-meso-2,6-diaminopimeloyl-D-alanyl-D-alanine (R05630, EC 2.7.8.13). Catalysed by phospho-N-acetylmuramoyl-pentapeptide-transferase: G9X63_01790.
  Undecaprenyl-diphospho-N-acetylmuramoyl-L-alanyl-D-glutamyl-meso-2,6-diaminopimeloyl-D-alanyl-D-alanine => Undecaprenyl-diphospho-N-acetylmuramoyl-(N-acetylglucosamine)-L-alanyl-D-glutamyl-meso-2,6-diaminopimeloyl-D-alanyl-D-alanine. Undecaprenyl-diphospho-N-acetylmuramoyl-L-alanyl-D-glutamyl-meso-2,6-diaminopimeloyl-D-alanyl-D-alanine + UDP-N-acetyl-alpha-D-glucosamine <=> Undecaprenyl-diphospho-N-acetylmuramoyl-(N-acetylglucosamine)-L-alanyl-D-glutamyl-meso-2,6-diaminopimeloyl-D-alanyl-D-alanine + UDP (R05032, EC 2.4.1.227). Catalysed by UDP-N-acetylglucosamine--N-acetylmuramyl-(pentapeptide) pyrophosphoryl-undecaprenol N-acetylglucosamine transferase: murG.
  UDP-N-acetyl-3-(1-carboxyvinyl)-D-glucosamine => UDP-N-acetylmuramate. UDP-N-acetylmuramate + NADP+ <=> UDP-N-acetyl-3-(1-carboxyvinyl)-D-glucosamine + NADPH + H+ (R03192, EC 1.3.1.98). Catalysed by UDP-N-acetylmuramate dehydrogenase: murB.
  di-trans,poly-cis-Undecaprenol => di-trans,poly-cis-Undecaprenyl phosphate. ATP + di-trans,poly-cis-Undecaprenol <=> ADP + di-trans,poly-cis-Undecaprenyl phosphate (R05626, EC 2.7.1.66). Catalysed by undecaprenol kinase: G9X63_08670.
  trans,trans-Farnesyl diphosphate => di-trans,poly-cis-Undecaprenyl diphosphate. trans,trans-Farnesyl diphosphate + 8 Isopentenyl diphosphate <=> di-trans,poly-cis-Undecaprenyl diphosphate + 8 Diphosphate (R06447, EC 2.5.1.31). Catalysed by undecaprenyl diphosphate synthase: G9X63_03340.
  di-trans,poly-cis-Undecaprenyl diphosphate => di-trans,poly-cis-Undecaprenyl phosphate. di-trans,poly-cis-Undecaprenyl diphosphate + H2O <=> di-trans,poly-cis-Undecaprenyl phosphate + Orthophosphate (R05627, EC 3.6.1.27). Catalysed by undecaprenyl-diphosphatase: G9X63_10320; undecaprenyl-diphosphatase: G9X63_09915.

Other genes on the map
  mtgA (G9X63_09295): monofunctional biosynthetic peptidoglycan transglycosylase [K03814; EC 2.4.99.28]
  G9X63_02000: penicillin-binding protein [K05366; EC 2.4.99.28, 3.4.16.4]
  G9X63_02015: peptidoglycan glycosyltransferase [K05515; EC 3.4.16.4]
